MapMan bin: Protein homeostasis > protein quality control > cytosolic  Hsp70 chaperone system > co-chaperone (Hsp40)
Species: Lotus japonicus
Database: MapMan bin assignment (PLAZA 5.0)
Identifier: 19.1.5.2
Parent bin: Protein homeostasis > protein quality control > cytosolic  Hsp70 chaperone system

Genes assigned to this bin (13):
- Lj1g0015876
- Lj3g0001593
- Lj6g0018099
- Lj1g0026872
- Lj3g0015460
- Lj1g0010770
- Lj3g0000621
- Lj1g0022033
- Lj3g0007496
- Lj1g0020049
- Lj3g0007224
- Lj3g0000875
- Lj3g0000161
